Organism: Cylicostephanus goldi. Proteins placed by automatic annotation (unreviewed entries).

Other members. Genes: CGOC_LOCUS8729 (A0A3P7PPJ5)

Pathway: L-lysine degradation via saccharopine pathway (amino-acid degradation) in Cylicostephanus goldi.
